L-methionine biosynthesis via de novo pathway in Nocardiopsis metallicus

Class: Amino-acid biosynthesis. Proteins placed by automatic annotation (unreviewed entries).

Sub-pathway: L-homoserine from L-aspartate
Step 1 of 3: aspartate kinase (EC 2.7.2.4). Genes: HNR07_005166 (A0A840WAJ7)
  L-aspartate + ATP = 4-phospho-L-aspartate + ADP [RHEA:23776]
Step 2 of 3: aspartate-semialdehyde dehydrogenase (EC 1.2.1.11). Genes: asd (HNR07_005167, A0A840WAF3)
  L-aspartate 4-semialdehyde + phosphate + NADP(+) = 4-phospho-L-aspartate + NADPH + H(+) [RHEA:24284]
Step 3 of 3: homoserine dehydrogenase (EC 1.1.1.3). Genes: HNR07_006594 (A0A840WVA1)
  L-homoserine + NAD(+) = L-aspartate 4-semialdehyde + NADH + H(+) [RHEA:15757]
  L-homoserine + NADP(+) = L-aspartate 4-semialdehyde + NADPH + H(+) [RHEA:15761]

Sub-pathway: L-methionine from L-homocysteine (MetE route)
Step 1 of 1: 5-methyltetrahydropteroyltriglutamate--homocysteine S-methyltransferase (EC 2.1.1.14). Genes: metE (HNR07_000304, A0A840WBN8)
  5-methyltetrahydropteroyltri-L-glutamate + L-homocysteine = tetrahydropteroyltri-L-glutamate + L-methionine [RHEA:21196]

Sub-pathway: L-methionine from L-homocysteine (MetH route)
Step 1 of 1: methionine synthase (EC 2.1.1.13). Genes: HNR07_000926 (A0A840VZA9)
  (6S)-5-methyl-5,6,7,8-tetrahydrofolate + L-homocysteine = (6S)-5,6,7,8-tetrahydrofolate + L-methionine [RHEA:11172]
